GMP biosynthesis in Borreliella valaisiana VS116

Class: Purine metabolism. Proteins placed by automatic annotation (unreviewed entries).

Sub-pathway: GMP from XMP (L-Gln route)
Step 1 of 1: GMP synthase (glutamine-hydrolyzing) (EC 6.3.5.2). Genes: guaA (BVAVS116_B0017, C0R830)
  XMP + L-glutamine + ATP + H2O = GMP + L-glutamate + AMP + diphosphate + 2 H(+) [RHEA:11680]
